Lysine biosynthesis in Chitiniphilus CD1

Genome GCF_025642115.1 (Betaproteobacteria); 10 of 12 orthologous groups present.

- MetL1, Aspartate kinase (COG0527; EC 2.7.2.4): N8I74_RS16920 (WP_263124338.1, 407 aa)
  L-aspartate + ATP = 4-phospho-L-aspartate + ADP
- Asd, Aspartate-semialdehyde dehydrogenase (COG0136; EC 1.2.1.11): N8I74_RS08715 (WP_263126503.1, 319 aa), N8I74_RS18540 (WP_263124692.1, 368 aa)
  L-aspartate 4-semialdehyde + phosphate + NADP(+) = 4-phospho-L-aspartate + NADPH + H(+)
- DapA, 4-hydroxy-tetrahydrodipicolinate synthase (COG0329; EC 4.3.3.7): N8I74_RS03045 (WP_263125449.1, 295 aa), N8I74_RS09210 (WP_263126598.1, 291 aa), N8I74_RS11800 (WP_263123304.1, 293 aa)
  L-aspartate 4-semialdehyde + pyruvate = (2S,4S)-4-hydroxy-2,3,4,5-tetrahydrodipicolinate + H2O + H(+)
- DapB, 4-hydroxy-tetrahydrodipicolinate reductase (COG0289; EC 1.17.1.8): N8I74_RS07770 (WP_263126315.1, 265 aa)
  (1) (S)-2,3,4,5-tetrahydrodipicolinate + NAD(+) + H2O = (2S,4S)-4-hydroxy-2,3,4,5-tetrahydrodipicolinate + NADH + H(+). (2) (S)-2,3,4,5-tetrahydrodipicolinate + NADP(+) + H2O = (2S,4S)-4-hydroxy-2,3,4,5-tetrahydrodipicolinate + NADPH + H(+)
- DapD, Tetrahydrodipicolinate N-succinyltransferase (COG2171; EC 2.3.1.117): N8I74_RS13535 (WP_263123632.1, 273 aa)
  (S)-2,3,4,5-tetrahydrodipicolinate + succinyl-CoA + H2O = (S)-2-succinylamino-6-oxoheptanedioate + CoA
- DapF, Diaminopimelate epimerase (COG0253; EC 5.1.1.7): N8I74_RS17775 (WP_263126771.1, 274 aa)
  (2S,6S)-2,6-diaminopimelate = meso-2,6-diaminopimelate
- LysA, Diaminopimelate decarboxylase (COG0019; EC 4.1.1.20): N8I74_RS11955 (WP_263123335.1, 411 aa)
  meso-2,6-diaminopimelate + H(+) = L-lysine + CO2
- ARO8, 2-aminoadipate aminotransferase (COG1167; EC 2.6.1.39): N8I74_RS10670 (WP_263123041.1, 378 aa), N8I74_RS13260 (WP_263123578.1, 490 aa), N8I74_RS16745 (WP_263124292.1, 448 aa)
  L-2-aminoadipate + 2-oxoglutarate = 2-oxoadipate + L-glutamate
- LysX, LysW-2-aminoadipate ligase (COG0189; EC 6.3.2.43): N8I74_RS18555 (WP_263124695.1, 316 aa)
  [amino-group carrier protein]-C-terminal-L-glutamate + L-2-aminoadipate + ATP = [amino-group carrier protein]-C-terminal-N-(1,4-dicarboxybutan-1-yl)-L-glutamine + ADP + phosphate + H(+)
- Lys2b, 2-aminoadipate reductase (COG3320; EC 1.2.1.31): N8I74_RS00200 (WP_263124882.1, 1102 aa)
  (1) (S)-2-amino-6-oxohexanoate + NADP(+) + H2O = L-2-aminoadipate + NADPH + 2 H(+). (2) (S)-2-amino-6-oxohexanoate + NAD(+) + H2O = L-2-aminoadipate + NADH + 2 H(+)
Not found in this genome: AbgB (COG1473), Saccharopine reductase (COG1748)
